# Oxidative phosphorylation - Spiroplasma monobiae
KEGG pathway smoo00190
Organism: Spiroplasma monobiae (Prokaryotes > Bacteria > Mycoplasmatota > Spiroplasma)
Genes are placed on KEGG's reference pathway by orthology. The organism may not use every step.
Only part of this genome's gene assignments is listed here.
Class: Metabolism > Energy metabolism

Genes
* ppa (SMONO_v1c02360): inorganic pyrophosphatase [K01507; EC 3.6.1.1]
* atpB (SMONO_v1c00490): F-type H+-transporting ATPase subunit a [K02108]
* atpF (SMONO_v1c00510): F-type H+-transporting ATPase subunit b [K02109]
* atpE (SMONO_v1c00500): F-type H+-transporting ATPase subunit c [K02110]
* atpA (SMONO_v1c00530): F-type H+/Na+-transporting ATPase subunit alpha [K02111; EC 7.1.2.2, 7.2.2.1]
* atpD (SMONO_v1c00550): F-type H+/Na+-transporting ATPase subunit beta [K02112; EC 7.1.2.2, 7.2.2.1]
* atpH (SMONO_v1c00520): F-type H+-transporting ATPase subunit delta [K02113]
* atpC (SMONO_v1c00560): F-type H+-transporting ATPase subunit epsilon [K02114]
* atpG (SMONO_v1c00540): F-type H+-transporting ATPase subunit gamma [K02115]

Modules complete in this genome
* F-type ATPase, prokaryotes and chloroplasts (M00157)
